Organism: Chlamydomonas reinhardtii
Source: MapMan bin assignment (PLAZA 5.0)

Genes assigned to this bin (8):
- CHLRE_07g313164v5 (uncharacterized protein)
- CHLRE_06g279400v5 (uncharacterized protein)
- CHLRE_01g011300v5 (uncharacterized protein)
- CHLRE_09g414800v5 (uncharacterized protein)
- CHLRE_17g746597v5 (uncharacterized protein)
- CHLRE_02g079300v5 (uncharacterized protein)
- CHLRE_02g116500v5 (uncharacterized protein)
- CHLRE_01g037000v5 (uncharacterized protein)

MapMan bin: Protein homeostasis > proteolysis > serine-type peptidase activities > S10-class serine carboxypeptidase (SCPL)
Identifier: 19.4.2.2
Parent bin: Protein homeostasis > proteolysis > serine-type peptidase activities
